Organism: Herpetosiphon aurantiacus DSM 785. Proteins placed by automatic annotation (unreviewed entries).

Sub-pathway: (S)-tetrahydrodipicolinate from L-aspartate
Step 1 of 4: aspartate kinase (EC 2.7.2.4). Genes: Haur_4508 (A9AZT6)
  L-aspartate + ATP = 4-phospho-L-aspartate + ADP [RHEA:23776]

Sub-pathway: L-lysine from DL-2,6-diaminopimelate
Step 1 of 1: diaminopimelate decarboxylase (EC 4.1.1.20). Genes: lysA (Haur_0013, A9B4A8)
  meso-2,6-diaminopimelate + H(+) = L-lysine + CO2 [RHEA:15101]

Not placed at a step:
Other members. Genes: Haur_4196 (A9AXA8)

Pathway: L-lysine biosynthesis via DAP pathway (amino-acid biosynthesis) in Herpetosiphon aurantiacus DSM 785.
